MapMan bin: RNA processing > organelle machinery > RNA modification > C-to-U RNA editing > PPR-type RNA editing factor activities > RNA editing factor (CLB19)
Species: Solanum tuberosum
Database: MapMan bin assignment (PLAZA 5.0)
Identifier: 16.11.3.3.4.41
Parent bin: RNA processing > organelle machinery > RNA modification > C-to-U RNA editing > PPR-type RNA editing factor activities

Genes assigned to this bin (1):
- LOC102587859 (pentatricopeptide repeat-containing protein At1g05750, chloroplastic)
